# Lipopolysaccharide biosynthesis - Dickeya parazeae
KEGG pathway ddc00540
Organism: Dickeya parazeae (Prokaryotes > Bacteria > Enterobacteria > Dickeya)
Derived from the reference map by orthology, which does not show that the pathway is active here.
Class: Metabolism > Glycan biosynthesis and metabolism

Lipopolysaccharide (LPS) is the major component of the outer membrane of Gram-negative bacteria consisting of three domains: a hydrophobic anchor called lipid A, a non-repeating core oligosaccharide (OS) and a repetitive glycan polymer called O-antigen or O-polysaccharide (O-PS). The enzymes for the biosynthesis of lipid A are well conserved among Gram-negative bacterial species. The core OS connecting lipid A with O-antigen is divided into inner and outer parts. Five core types, K-12 and R1-R4, are identified in Escherichia coli, with the common inner part composed of Kdo (ketodeoxyoctulosonic acid) and Hep (heptose) residues and the outer part made of various sugar residues. O-antigen is the most variable part used for serotyping of pathogenic Escherichia coli, where about 170 types are known. All three domains are involved in toxicity, pathogenicity, antimicrobial resistance and other activities.

KDO2-lipid A biosynthesis, Raetz pathway, LpxL-LpxM type (module M00060, complete in this genome):
Step 1: UDP-N-acetyl-alpha-D-glucosamine => UDP-3-O-(3-hydroxytetradecanoyl)-N-acetylglucosamine. (3R)-3-Hydroxytetradecanoyl-[acyl-carrier protein] + UDP-N-acetyl-alpha-D-glucosamine <=> Acyl-carrier protein + UDP-3-O-(3-hydroxytetradecanoyl)-N-acetylglucosamine (R04567, EC 2.3.1.129). Catalysed by UDP-N-acetylglucosamine acyltransferase: Dd586_0941.
Step 2: UDP-3-O-(3-hydroxytetradecanoyl)-N-acetylglucosamine => UDP-3-O-(3-hydroxytetradecanoyl)-D-glucosamine. UDP-3-O-(3-hydroxytetradecanoyl)-N-acetylglucosamine + H2O <=> UDP-3-O-(3-hydroxytetradecanoyl)-D-glucosamine + Acetate (R04587, EC 3.5.1.108). Catalysed by UDP-3-O-[3-hydroxymyristoyl] N-acetylglucosamine deacetylase: Dd586_3526.
Step 3: UDP-3-O-(3-hydroxytetradecanoyl)-D-glucosamine => UDP-2,3-bis(3-hydroxytetradecanoyl)glucosamine. UDP-3-O-(3-hydroxytetradecanoyl)-D-glucosamine + (3R)-3-Hydroxytetradecanoyl-[acyl-carrier protein] <=> UDP-2,3-bis(3-hydroxytetradecanoyl)glucosamine + Acyl-carrier protein (R04550, EC 2.3.1.191). Catalysed by UDP-3-O-[3-hydroxymyristoyl] glucosamine N-acyltransferase: Dd586_0939.
Step 4: UDP-2,3-bis(3-hydroxytetradecanoyl)glucosamine => Lipid X. UDP-2,3-bis(3-hydroxytetradecanoyl)glucosamine + H2O <=> UMP + Lipid X (R04549, EC 3.6.1.54). Catalysed by UDP-2,3-diacylglucosamine hydrolase: Dd586_2969.
Step 5: UDP-2,3-bis(3-hydroxytetradecanoyl)glucosamine + Lipid X => Lipid A disaccharide. UDP-2,3-bis(3-hydroxytetradecanoyl)glucosamine + Lipid X <=> UDP + Lipid A disaccharide (R04606, EC 2.4.1.182). Catalysed by lipid-A-disaccharide synthase: Dd586_0942.
Step 6: Lipid A disaccharide => 2,3,2'3'-Tetrakis(3-hydroxytetradecanoyl)-D-glucosaminyl-1,6-beta-D-glucosamine 1,4'-bisphosphate. ATP + Lipid A disaccharide <=> ADP + 2,3,2'3'-Tetrakis(3-hydroxytetradecanoyl)-D-glucosaminyl-1,6-beta-D-glucosamine 1,4'-bisphosphate (R04657, EC 2.7.1.130). Catalysed by tetraacyldisaccharide 4'-kinase: Dd586_2248.
Step 7: 2,3,2'3'-Tetrakis(3-hydroxytetradecanoyl)-D-glucosaminyl-1,6-beta-D-glucosamine 1,4'-bisphosphate => 3-Deoxy-D-manno-octulosonyl-lipid IV(A). 2,3,2'3'-Tetrakis(3-hydroxytetradecanoyl)-D-glucosaminyl-1,6-beta-D-glucosamine 1,4'-bisphosphate + CMP-3-deoxy-D-manno-octulosonate <=> 3-Deoxy-D-manno-octulosonyl-lipid IV(A) + CMP (R04658, EC 2.4.99.12). Catalysed by 3-deoxy-D-manno-octulosonic-acid transferase: Dd586_0156.
Step 8: 3-Deoxy-D-manno-octulosonyl-lipid IV(A) => KDO2-lipid IVA. 3-Deoxy-D-manno-octulosonyl-lipid IV(A) + CMP-3-deoxy-D-manno-octulosonate <=> KDO2-lipid IVA + CMP (R05074, EC 2.4.99.13). Catalysed by 3-deoxy-D-manno-octulosonic-acid transferase: Dd586_0156.
Step 9: KDO2-lipid IVA => Lauroyl-KDO2-lipid IV(A). Dodecanoyl-[acyl-carrier protein] + KDO2-lipid IVA <=> Lauroyl-KDO2-lipid IV(A) + Acyl-carrier protein (R05146, EC 2.3.1.241). Catalysed by Kdo2-lipid IVA lauroyltransferase/acyltransferase: Dd586_1569.
Step 10: Lauroyl-KDO2-lipid IV(A) => KDO2-lipid A. Tetradecanoyl-[acp] + Lauroyl-KDO2-lipid IV(A) <=> KDO2-lipid A + Acyl-carrier protein (R05075, EC 2.3.1.243). Catalysed by lauroyl-Kdo2-lipid IVA myristoyltransferase: Dd586_2192.

Further reactions:
- 1-Dephospho-KDO2-lipid A => 1-PEtN-KDO2-lipid A. Phosphatidylethanolamine + 1-Dephospho-KDO2-lipid A <=> Diacylglycerol + 1-PEtN-KDO2-lipid A (R12202, EC 2.7.8.43). Catalysed by lipid A ethanolaminephosphotransferase: Dd586_3748.
- Undecaprenyl phosphate alpha-L-Ara4N + 2,3,2'3'-Tetrakis(3-hydroxytetradecanoyl)-D-glucosaminyl-1,6-beta-D-glucosamine 1,4'-bisphosphate => Lipid IIA. Undecaprenyl phosphate alpha-L-Ara4N + 2,3,2'3'-Tetrakis(3-hydroxytetradecanoyl)-D-glucosaminyl-1,6-beta-D-glucosamine 1,4'-bisphosphate <=> Lipid IIA + di-trans,poly-cis-Undecaprenyl phosphate (R09773, EC 2.4.2.43). Catalysed by 4-amino-4-deoxy-L-arabinose transferase: Dd586_4200.
- Lipid IIA => Lipid IIB. Palmitoylphosphatidylcholine + Lipid IIA <=> 2-Acyl-sn-glycero-3-phosphocholine + Lipid IIB (R12206, EC 2.3.1.251). Catalysed by lipid IVA palmitoyltransferase: Dd586_0173.
- 2,3,2'3'-Tetrakis(3-hydroxytetradecanoyl)-D-glucosaminyl-1,6-beta-D-glucosamine 1,4'-bisphosphate => Lipid IVB. Palmitoylphosphatidylcholine + 2,3,2'3'-Tetrakis(3-hydroxytetradecanoyl)-D-glucosaminyl-1,6-beta-D-glucosamine 1,4'-bisphosphate <=> 2-Acyl-sn-glycero-3-phosphocholine + Lipid IVB (R12187, EC 2.3.1.251). Catalysed by lipid IVA palmitoyltransferase: Dd586_0173.
- Undecaprenyl phosphate alpha-L-Ara4N + Lipid IVB => Lipid IIB. Undecaprenyl phosphate alpha-L-Ara4N + Lipid IVB <=> Lipid IIB + di-trans,poly-cis-Undecaprenyl phosphate (R12207, EC 2.4.2.43). Catalysed by 4-amino-4-deoxy-L-arabinose transferase: Dd586_4200.
- Deacyl-lipid IVA => Deacyl-lipid IVB. Palmitoylphosphatidylcholine + Deacyl-lipid IVA <=> 2-Acyl-sn-glycero-3-phosphocholine + Deacyl-lipid IVB (R12200, EC 2.3.1.251). Catalysed by lipid IVA palmitoyltransferase: Dd586_0173.
- KDO2-lipid IVA => (9Z)-Hexadec-9-enoyl-KDO2-lipid IV(A). Hexadecenoyl-[acyl-carrier protein] + KDO2-lipid IVA <=> (9Z)-Hexadec-9-enoyl-KDO2-lipid IV(A) + Acyl-carrier protein (R10906, EC 2.3.1.242). Catalysed by KDO2-lipid IV(A) palmitoleoyltransferase: Dd586_0679.
- (9Z)-Hexadec-9-enoyl-KDO2-lipid IV(A) => Palmitoleoyl-myristoyl-KDO2-lipid A. Tetradecanoyl-[acp] + (9Z)-Hexadec-9-enoyl-KDO2-lipid IV(A) <=> Palmitoleoyl-myristoyl-KDO2-lipid A + Acyl-carrier protein (R12197, EC 2.3.1.243). Catalysed by lauroyl-Kdo2-lipid IVA myristoyltransferase: Dd586_2192.
- Undecaprenyl phosphate alpha-L-Ara4N + KDO2-lipid A => alpha-Kdo-(2->4)-alpha-Kdo-(2->6)-[4-P-L-Ara4N]-lipid A. KDO2-lipid A + Undecaprenyl phosphate alpha-L-Ara4N <=> alpha-Kdo-(2->4)-alpha-Kdo-(2->6)-[4-P-L-Ara4N]-lipid A + di-trans,poly-cis-Undecaprenyl phosphate (R09781, EC 2.4.2.43). Catalysed by 4-amino-4-deoxy-L-arabinose transferase: Dd586_4200.
- KDO2-lipid A => KDO2-lipid A 1-(2-aminoethyl diphosphate). Phosphatidylethanolamine + KDO2-lipid A <=> Diacylglycerol + KDO2-lipid A 1-(2-aminoethyl diphosphate) (R11555, EC 2.7.8.43). Catalysed by lipid A ethanolaminephosphotransferase: Dd586_3748.
- KDO2-lipid A 1-(2-aminoethyl diphosphate) => KDO2-lipid A 1,4'-bis(2-aminoethyl diphosphate). Phosphatidylethanolamine + KDO2-lipid A 1-(2-aminoethyl diphosphate) <=> Diacylglycerol + KDO2-lipid A 1,4'-bis(2-aminoethyl diphosphate) (R11557, EC 2.7.8.43). Catalysed by lipid A ethanolaminephosphotransferase: Dd586_3748.
- KDO2-lipid A => (S)-2-Hydroxymyristate-modified lipid A. KDO2-lipid A + 2-Oxoglutarate + Oxygen <=> (S)-2-Hydroxymyristate-modified lipid A + Succinate + CO2 (R12210, EC 1.14.11.-). Catalysed by beta-hydroxylase: Dd586_3402.
- KDO2-lipid A => C16-KDO2-lipid A. Palmitoylphosphatidylcholine + KDO2-lipid A <=> 2-Acyl-sn-glycero-3-phosphocholine + C16-KDO2-lipid A (R12211, EC 2.3.1.251). Catalysed by lipid IVA palmitoyltransferase: Dd586_0173.
- Octadecanoyl-[acyl-carrier protein] + H. pylori KDO2-lipid IVA <=> Stearoyl-KDO2-lipid IVA + Acyl-carrier protein (R12193, EC 2.3.1.-). Catalysed by Kdo2-lipid IVA lauroyltransferase/acyltransferase: Dd586_1569.
- 3-Deoxy-D-manno-octulosonyl-lipid IV(A) + CMP-3-deoxy-D-manno-octulosonate <=> Di[3-deoxy-D-manno-octulosonyl]-lipid IV(A) + CMP (R06285, EC 2.4.99.13). Catalysed by 3-deoxy-D-manno-octulosonic-acid transferase: Dd586_0156.

Other genes on the map:
- Dd586_0162: lipopolysaccharide heptosyltransferase I [K02841; EC 2.4.99.23]
- Dd586_0163: lipopolysaccharide heptosyltransferase II [K02843; EC 2.4.99.24]
- Dd586_0161: lipopolysaccharide heptosyltransferase III [K02849; EC 2.4.99.25]
- Dd586_0160: glycosyl transferase group 1 [K02844; EC 2.4.1.-]

Compounds on the reference map, across all species:
UDP-N-acetyl-alpha-D-glucosamine; Acyl-carrier protein; 3-Deoxy-D-manno-octulosonate; Octadecanoyl-[acyl-carrier protein]; CMP-3-deoxy-D-manno-octulosonate; UDP-2,3-bis(3-hydroxytetradecanoyl)glucosamine; UDP-3-O-(3-hydroxytetradecanoyl)-N-acetylglucosamine; Lipid X; 2,3,2'3'-Tetrakis(3-hydroxytetradecanoyl)-D-glucosaminyl-1,6-beta-D-glucosamine 1,4'-bisphosphate; Lipid A disaccharide; Dodecanoyl-[acyl-carrier protein]; Tetradecanoyl-[acp]; UDP-3-O-(3-hydroxytetradecanoyl)-D-glucosamine; 3-Deoxy-D-manno-octulosonyl-lipid IV(A); KDO2-lipid IVA; KDO2-lipid A; Lauroyl-KDO2-lipid IV(A); ADP-L-glycero-beta-D-manno-heptose; Undecaprenyl phosphate alpha-L-Ara4N; 4-O-Phospho-alpha-Kdo-(2->6)-lipid IVA; Lipid IIA; alpha-Kdo-(2->4)-alpha-Kdo-(2->6)-[4-P-L-Ara4N]-lipid A; (9Z)-Hexadec-9-enoyl-KDO2-lipid IV(A); KDO2-lipid A 1-diphosphate; PEtN-KDO2-lipid A; KDO2-lipid A 1-(2-aminoethyl diphosphate); KDO2-lipid A 1,4'-bis(2-aminoethyl diphosphate); Lipid IVB; Deacyl-lipid IVB; Deacyl-lipid IVA; H. pylori KDO2-lipid A; Palmitoleoyl-myristoyl-KDO2-lipid A; 3'-O-Deacylated KDO2-lipid A; C16-KDO2-lipid A; 1-Dephospho-KDO2-lipid A; 1-PEtN-KDO2-lipid A; 1-PEtN-KDO-lipid A; 4'-Dephosphorylated 1-PEtN-KDO-lipid A; H. pylori KDO-lipid A; Stearoyl-KDO2-lipid IVA; Lipid IIB; (S)-2-Hydroxymyristate-modified lipid A; H. pylori KDO2-lipid IVA

Modules complete in this genome:
- KDO2-lipid A biosynthesis, Raetz pathway, LpxL-LpxM type (M00060)

Related pathways:
- Amino sugar and nucleotide sugar metabolism; Biosynthesis of various nucleotide sugars
